GDP-L-fucose biosynthesis via de novo pathway in Rhodococcoides kyotonense

Class: Nucleotide-sugar biosynthesis. Proteins placed by automatic annotation (unreviewed entries).

Sub-pathway: GDP-L-fucose from GDP-alpha-D-mannose
Step 2 of 2: GDP-L-fucose synthase (EC 1.1.1.271). Genes: fcl (SAMN05421642_11784, A0A239MD34)
  GDP-beta-L-fucose + NADP(+) = GDP-4-dehydro-alpha-D-rhamnose + NADPH + H(+) [RHEA:18885]
